A KEGG organism pathway
Organism: Pseudomonas alkylphenolica (Prokaryotes > Bacteria > other Gammaproteobacteria > Pseudomonas)
The steps and any description are KEGG's general ones. This genome's genes are matched to them by orthology.

Reaction sequence 1
(1) Acetyl-CoA + Oxaloacetate <=> Citrate. Citrate + CoA <=> Acetyl-CoA + H2O + Oxaloacetate (R00351, EC 2.3.3.1). Catalysed by citrate synthase: PSAKL28_36150.
(2) Citrate <=> cis-Aconitate. Citrate <=> cis-Aconitate + H2O (R01325, EC 4.2.1.3). Catalysed by aconitate hydratase: PSAKL28_16110; aconitate hydratase 2 / 2-methylisocitrate dehydratase: PSAKL28_17880, PSAKL28_25850.
(3) cis-Aconitate <=> Isocitrate. Isocitrate <=> cis-Aconitate + H2O (R01900, EC 4.2.1.3). Catalysed by aconitate hydratase: PSAKL28_16110; aconitate hydratase 2 / 2-methylisocitrate dehydratase: PSAKL28_17880, PSAKL28_25850.
(4) Isocitrate => Glyoxylate. Isocitrate <=> Succinate + Glyoxylate (R00479, EC 4.1.3.1). Catalysed by isocitrate/methylisocitrate lyase: PSAKL28_34430.
(5) Acetyl-CoA + Glyoxylate <=> (S)-Malate. (S)-Malate + CoA <=> Acetyl-CoA + H2O + Glyoxylate (R00472, EC 2.3.3.9). Catalysed by malate synthase: PSAKL28_03900.
(6) (S)-Malate <=> Oxaloacetate. (S)-Malate + NAD+ <=> Oxaloacetate + NADH + H+ (R00342, EC 1.1.1.37). Catalysed by malate dehydrogenase: PSAKL28_22680.

Further reactions
  Acetyl-CoA => Acetoacetyl-CoA. 2 Acetyl-CoA <=> CoA + Acetoacetyl-CoA (R00238, EC 2.3.1.9). Catalysed by acetyl-CoA C-acetyltransferase: PSAKL28_46920, PSAKL28_07410, PSAKL28_29980, PSAKL28_30770, PSAKL28_35430, PSAKL28_21750.
  (R)-3-Hydroxybutanoyl-CoA => Crotonoyl-CoA. (R)-3-Hydroxybutanoyl-CoA <=> Crotonoyl-CoA + H2O (R03027, EC 4.2.1.55). Catalysed by 3-hydroxybutyryl-CoA dehydratase: PSAKL28_38980.
  2-Phosphoglycolate => Glycolate. 2-Phosphoglycolate + H2O <=> Glycolate + Orthophosphate (R01334, EC 3.1.3.18). Catalysed by phosphoglycolate phosphatase: PSAKL28_14850, PSAKL28_04550, PSAKL28_00780.
  Hydrogen peroxide => Oxygen. 2 Hydrogen peroxide <=> Oxygen + 2 H2O (R00009, EC 1.11.1.6). Catalysed by catalase: PSAKL28_05200, PSAKL28_29320.
  Glycine => L-Serine. 5,10-Methylenetetrahydrofolate + Glycine + H2O <=> Tetrahydrofolate + L-Serine (R00945, EC 2.1.2.1). Catalysed by glycine hydroxymethyltransferase: PSAKL28_27260, PSAKL28_29000, PSAKL28_46210, PSAKL28_03520.
  Hydroxypyruvate => D-Glycerate. D-Glycerate + NAD+ <=> Hydroxypyruvate + NADH + H+ (R01388, EC 1.1.1.29, 1.1.1.81). Catalysed by glycerate dehydrogenase: PSAKL28_45490, PSAKL28_28860; glyoxylate/hydroxypyruvate/2-ketogluconate reductase: PSAKL28_08480.
  Hydroxypyruvate => D-Glycerate. D-Glycerate + NADP+ <=> Hydroxypyruvate + NADPH + H+ (R01392, EC 1.1.1.79, 1.1.1.81). Catalysed by glyoxylate/hydroxypyruvate/2-ketogluconate reductase: PSAKL28_08480.
  Glycine => Ammonia. Glycine + Tetrahydrofolate + NAD+ <=> 5,10-Methylenetetrahydrofolate + Ammonia + CO2 + NADH + H+ (R01221, EC 1.4.1.27). Catalysed by glycine cleavage system P protein (glycine dehydrogenase): PSAKL28_50450, PSAKL28_29010, PSAKL28_42550; dihydrolipoyl dehydrogenase: PSAKL28_36080, PSAKL28_52340, PSAKL28_37990; glycine cleavage system T protein (aminomethyltransferase): PSAKL28_50470, PSAKL28_28980, PSAKL28_42570; glycine cleavage system H protein: PSAKL28_50460, PSAKL28_29020, PSAKL28_42540.
  Glyoxylate => 2-Hydroxy-3-oxopropanoate. 2 Glyoxylate <=> 2-Hydroxy-3-oxopropanoate + CO2 (R00013, EC 4.1.1.47). Catalysed by tartronate-semialdehyde synthase: PSAKL28_36890.
  Formate <=> CO2. Formate + NAD+ <=> H+ + CO2 + NADH (R00519, EC 1.17.1.9). Catalysed by formate dehydrogenase major subunit: PSAKL28_05250, PSAKL28_05260; formate dehydrogenase iron-sulfur subunit: PSAKL28_05270, PSAKL28_29580; formate dehydrogenase subunit gamma: PSAKL28_05280, PSAKL28_29590.
  Glycolate <=> Glyoxylate. Glycolate + NADP+ <=> Glyoxylate + NADPH + H+ (R00465, EC 1.1.1.79). Catalysed by glyoxylate/hydroxypyruvate/2-ketogluconate reductase: PSAKL28_08480.
  Glycolate <=> Glyoxylate. Glycolate + NAD+ <=> Glyoxylate + NADH + H+ (R00717, EC 1.1.1.29). Catalysed by glycerate dehydrogenase: PSAKL28_45490, PSAKL28_28860.
  L-Glutamate => L-Glutamine. ATP + L-Glutamate + Ammonia <=> ADP + Orthophosphate + L-Glutamine (R00253, EC 6.3.1.2). Catalysed by glutamine synthetase: PSAKL28_40230, PSAKL28_51620, PSAKL28_33720, PSAKL28_37940, PSAKL28_49380, PSAKL28_38930, PSAKL28_50360, PSAKL28_50370.
  Hydroxypyruvate <=> 2-Hydroxy-3-oxopropanoate (R01394, EC 5.3.1.22). Catalysed by hydroxypyruvate isomerase: PSAKL28_36900.
  D-Glycerate <=> 2-Hydroxy-3-oxopropanoate. D-Glycerate + NAD+ <=> 2-Hydroxy-3-oxopropanoate + NADH + H+ (R01745, EC 1.1.1.60). Catalysed by 2-hydroxy-3-oxopropionate reductase: PSAKL28_36910.
  D-Glycerate <=> 2-Hydroxy-3-oxopropanoate. D-Glycerate + NADP+ <=> 2-Hydroxy-3-oxopropanoate + NADPH + H+ (R01747, EC 1.1.1.60). Catalysed by 2-hydroxy-3-oxopropionate reductase: PSAKL28_36910.
  D-Glycerate => 2-Phospho-D-glycerate. D-Glycerate + ATP <=> 2-Phospho-D-glycerate + ADP (R08572, EC 2.7.1.165). Catalysed by glycerate 2-kinase: PSAKL28_26690; glycerate 2-kinase: PSAKL28_36920.
  Acetate => Acetyl-CoA. ATP + Acetate + CoA <=> AMP + Diphosphate + Acetyl-CoA (R00235, EC 6.2.1.1). Catalysed by acetyl-CoA synthetase: PSAKL28_07430, PSAKL28_35450, PSAKL28_38280.
  4-Hydroxy-2-oxoglutarate <=> Pyruvate + Glyoxylate (R00470, EC 4.1.3.42). Catalysed by 2-dehydro-3-deoxyphosphogluconate aldolase / (4S)-4-hydroxy-2-oxoglutarate aldolase: PSAKL28_42240.
  N-Formylderivatives => Formate. N-Formyl-L-glutamate + H2O <=> Formate + L-Glutamate (R00525, EC 3.5.1.68). Catalysed by N-formylglutamate deformylase: PSAKL28_49210.
  N-Formylderivatives => Formate. 10-Formyltetrahydrofolate + H2O <=> Formate + Tetrahydrofolate (R00944, EC 3.5.1.10). Catalysed by formyltetrahydrofolate deformylase: PSAKL28_09870, PSAKL28_03570.
  meso-Tartaric acid <=> 2-Hydroxy-3-oxosuccinate. meso-Tartaric acid + NAD+ <=> 2-Hydroxy-3-oxosuccinate + NADH + H+ (R02545, EC 1.1.1.93). Catalysed by tartrate dehydrogenase/decarboxylase / D-malate dehydrogenase: PSAKL28_33270.
  (R,R)-Tartaric acid <=> 2-Hydroxy-3-oxosuccinate. (R,R)-Tartaric acid + NAD+ <=> 2-Hydroxy-3-oxosuccinate + NADH + H+ (R06180, EC 1.1.1.93). Catalysed by tartrate dehydrogenase/decarboxylase / D-malate dehydrogenase: PSAKL28_33270.

This pathway is Glyoxylate and dicarboxylate metabolism - Pseudomonas alkylphenolica.
KEGG pathway palk00630
Class: Metabolism > Carbohydrate metabolism

Modules complete in this genome
  Glyoxylate cycle (M00012)
  Glycine cleavage system (M00621)
